One subsystem of Path2Models BMID000000140665, a genome-scale metabolic model of Clavispora lusitaniae (strain ATCC 42720): 22 reactions and 10 genes.
The model assigns no subsystems; reactions are grouped by the KEGG pathway of their KEGG reaction, so a group may be only a fragment of its pathway. Arrows are two-way because the pipeline did not curate directions.

1. 2-Acetolactate methylmutase, EC 1.1.1.86, 5.4.99.3
   3-hydroxy-3-methyl-2-oxobutanoate <-> 2-acetyllactate  (intracellular)
   Genes: CLUG_01479

2. pyruvate:pyruvate acetaldehydetransferase (decarboxylating), EC 2.2.1.6, 4.1.3.18
   H(+) + 2 pyruvate <-> CO(2) + 2-acetyllactate  (intracellular)
   Genes: CLUG_01967 or CLUG_02660

3. (2R,3S)-3-methylmalate:NAD+ oxidoreductase, EC 1.1.1.85, 1.1.1.n5
   NADH(2-) + CO(2) + 2-oxobutanoate <-> D-erythro-3-methylmalate(2-) + NAD(+)  (intracellular)
   Genes: CLUG_05354

4. 3-Isopropylmalate:NAD+ oxidoreductase, EC 1.1.1.85
   H(+) + NADH(2-) + (2S)-2-isopropyl-3-oxosuccinate(2-) <-> NAD(+) + (2R,3S)-3-isopropylmalate(2-)  (intracellular)
   Genes: CLUG_05354

5. 3-Isopropylmalate hydro-lyase, EC 4.2.1.33
   (2R,3S)-3-isopropylmalate(2-) <-> 2-isopropylmaleate(2-) + H2O  (intracellular)
   Genes: CLUG_05286

6. 2-Isopropylmalate hydro-lyase, EC 4.2.1.33
   (2S)-2-isopropylmalate(2-) <-> 2-isopropylmaleate(2-) + H2O  (intracellular)
   Genes: CLUG_05286

7. L-leucine:NAD+ oxidoreductase (deaminating), EC 1.4.1.9
   H(+) + NADH(2-) + NH4(+) + 4-methyl-2-oxopentanoate <-> L-leucine zwitterion + H2O + NAD(+)  (intracellular)
   Genes: CLUG_00446

8. L-Leucine:2-oxoglutarate aminotransferase, EC 2.6.1.42, 2.6.1.6, 2.6.1.67
   4-methyl-2-oxopentanoate + L-glutamate <-> L-leucine zwitterion + 2-oxoglutarate  (intracellular)
   Genes: CLUG_00446

9. L-Valine:2-oxoglutarate aminotransferase, EC 2.6.1.42, 2.6.1.6
   3-methyl-2-oxobutanoate + L-glutamate <-> L-valine zwitterion + 2-oxoglutarate  (intracellular)
   Genes: CLUG_00446

10. L-Isoleucine:2-oxoglutarate aminotransferase, EC 2.6.1.42, 2.6.1.67
   2-oxoglutarate + L-isoleucine zwitterion <-> (S)-3-methyl-2-oxovalerate + L-glutamate  (intracellular)
   Genes: CLUG_00446

11. (R)-2,3-Dihydroxy-3-methylpentanoate hydro-lyase, EC 4.2.1.9
   H2O + (S)-3-methyl-2-oxovalerate <-> (2R,3R)-2,3-dihydroxy-3-methylpentanoate  (intracellular)
   Genes: CLUG_01217

12. (R)-2,3-Dihydroxy-3-methylpentanoate:NADP+ oxidoreductase (isomerizing), EC 1.1.1.86
   H(+) + (R)-3-hydroxy-3-methyl-2-oxopentanoate + NADPH <-> (2R,3R)-2,3-dihydroxy-3-methylpentanoate + NADP(+)  (intracellular)
   Genes: CLUG_01479

13. (R)-2,3-Dihydroxy-3-methylbutanoate:NADP+ oxidoreductase (isomerizing), EC 1.1.1.86
   H(+) + 3-hydroxy-3-methyl-2-oxobutanoate + NADPH <-> NADP(+) + 2,3-dihydroxy-3-methylbutanoate  (intracellular)
   Genes: CLUG_01479

14. 2,3-Dihydroxy-3-methylbutanoate hydro-lyase, EC 4.2.1.9
   2,3-dihydroxy-3-methylbutanoate <-> H2O + 3-methyl-2-oxobutanoate  (intracellular)
   Genes: CLUG_01217

15. acetyl-CoA:3-methyl-2-oxobutanoate C-acetyltransferase (thioester-hydrolysing, carboxymethyl-forming), EC 2.3.3.13, 4.1.3.12
   H2O + acetyl-CoA(4-) + 3-methyl-2-oxobutanoate <-> H(+) + CoA + (2S)-2-isopropylmalate(2-)  (intracellular)
   Genes: CLUG_00506 or CLUG_03441

16. L-Valine:pyruvate aminotransferase, EC 2.6.1.66
   3-methyl-2-oxobutanoate + L-alanine zwitterion <-> L-valine zwitterion + pyruvate  (intracellular)
   Genes: CLUG_00446

17. pyruvate:2-oxobutanoate acetaldehydetransferase (decarboxylating), EC 2.2.1.6, 4.1.3.18
   H(+) + 2-oxobutanoate + pyruvate <-> (S)-2-hydroxy-2-ethyl-3-oxobutanoate + CO(2)  (intracellular)
   Genes: CLUG_01967 or CLUG_02660

18. (S)-2-Aceto-2-hydroxybutanoate:NADP+ oxidoreductase (isomerizing), EC 1.1.1.86, 5.4.99.3
   (S)-2-hydroxy-2-ethyl-3-oxobutanoate <-> (R)-3-hydroxy-3-methyl-2-oxopentanoate  (intracellular)
   Genes: CLUG_01479

19. R01652, EC 1.1.1.85
   H(+) + (2S)-2-isopropyl-3-oxosuccinate(2-) <-> CO(2) + 4-methyl-2-oxopentanoate  (intracellular)
   Genes: CLUG_05354

20. L-Valine:NAD+ oxidoreductase(deaminating), EC 1.4.1.23, 1.4.1.9
   H(+) + NADH(2-) + NH4(+) + 3-methyl-2-oxobutanoate <-> L-valine zwitterion + H2O + NAD(+)  (intracellular)
   Genes: CLUG_00446

21. L-Isoleucine:NAD+ oxidoreductase(deaminating), EC 1.4.1.9
   H2O + L-isoleucine zwitterion + NAD(+) <-> H(+) + NADH(2-) + NH4(+) + (S)-3-methyl-2-oxovalerate  (intracellular)
   Genes: CLUG_00446

22. L-threonine ammonia-lyase (2-oxobutanoate-forming), EC 4.3.1.19
   NH4(+) + 2-oxobutanoate <-> L-threonine zwitterion  (intracellular)
   Genes: CLUG_04553

Subsystem: Valine, leucine and isoleucine biosynthesis